Organism: Arthrobacter psychrochitiniphilus. Proteins placed by automatic annotation (unreviewed entries).

Sub-pathway: N(2)-acetyl-L-ornithine from L-glutamate
Step 1 of 4: amino-acid N-acetyltransferase (EC 2.3.1.1); glutamate N-acetyltransferase (EC 2.3.1.35). Genes: argJ (CVS29_00070, A0A2V3E1C2)
  L-glutamate + acetyl-CoA = N-acetyl-L-glutamate + CoA + H(+) [RHEA:24292]
  N(2)-acetyl-L-ornithine + L-glutamate = N-acetyl-L-glutamate + L-ornithine [RHEA:15349]
Step 2 of 4: acetylglutamate kinase (EC 2.7.2.8). Genes: argB (CVS29_00065, A0A2V3DV62)
  N-acetyl-L-glutamate + ATP = N-acetyl-L-glutamyl 5-phosphate + ADP [RHEA:14629]
Step 3 of 4: N-acetyl-gamma-glutamyl-phosphate reductase (EC 1.2.1.38). Genes: argC (CVS29_00075, A0A2V3DVY5)
  N-acetyl-L-glutamate 5-semialdehyde + phosphate + NADP(+) = N-acetyl-L-glutamyl 5-phosphate + NADPH + H(+) [RHEA:21588]
Step 4 of 4: acetylornithine transaminase (EC 2.6.1.11). Genes: argD (CVS29_00060, A0A2V3DWS2)
  N(2)-acetyl-L-ornithine + 2-oxoglutarate = N-acetyl-L-glutamate 5-semialdehyde + L-glutamate [RHEA:18049]

Sub-pathway: carbamoyl phosphate from bicarbonate
Step 1 of 1: carbamoyl-phosphate synthase (glutamine-hydrolyzing) (EC 6.3.5.5). Genes: carA (CVS29_11285, A0A2V3DSX8)
  hydrogencarbonate + L-glutamine + 2 ATP + H2O = carbamoyl phosphate + L-glutamate + 2 ADP + phosphate + 2 H(+) [RHEA:18633]
  L-glutamine + H2O = L-glutamate + NH4(+) [RHEA:15889]
Step 1 of 1: carbamoyl-phosphate synthase (glutamine-hydrolyzing) (EC 6.3.5.5); carbamoyl-phosphate synthase (ammonia) (EC 6.3.4.16). Genes: carB (CVS29_11290, A0A2V3DQK9)
  hydrogencarbonate + L-glutamine + 2 ATP + H2O = carbamoyl phosphate + L-glutamate + 2 ADP + phosphate + 2 H(+) [RHEA:18633]
  hydrogencarbonate + NH4(+) + 2 ATP = carbamoyl phosphate + 2 ADP + phosphate + 2 H(+) [RHEA:18029]

Sub-pathway: L-arginine from L-ornithine and carbamoyl phosphate
Step 2 of 3: argininosuccinate synthase (EC 6.3.4.5). Genes: argG (CVS29_00045, A0A2V3DUM0)
  L-citrulline + L-aspartate + ATP = 2-(N(omega)-L-arginino)succinate + AMP + diphosphate + H(+) [RHEA:10932]
Step 3 of 3: argininosuccinate lyase (EC 4.3.2.1). Genes: argH (CVS29_00040, A0A2V3DUH4)
  2-(N(omega)-L-arginino)succinate = fumarate + L-arginine [RHEA:24020]

Not placed at a step:
Other members. Genes: argR (CVS29_00050, A0A2V3DWW0)

Pathway: L-arginine biosynthesis (amino-acid biosynthesis) in Arthrobacter psychrochitiniphilus.
